Pyrimidine salvage in Flavobacterium johnsoniae UW101 ATCC 17061

Genome GCF_000016645.1 (Bacteroidota); 8 of 11 orthologous groups present.

- Cdd, Cytidine deaminase (COG0295; EC 3.5.4.5): FJOH_RS08060 (WP_012023630.1, 160 aa)
  (1) cytidine + H2O + H(+) = uridine + NH4(+). (2) 2'-deoxycytidine + H2O + H(+) = 2'-deoxyuridine + NH4(+)
- Upp, Uracil phosphoribosyltransferase (COG0035; EC 2.4.2.9): FJOH_RS05445 (WP_012023130.1, 217 aa)
  UMP + diphosphate = 5-phospho-alpha-D-ribose 1-diphosphate + uracil
- PyrR, Uracil phosphoribosyltransferase (COG2065; EC 2.4.2.9): FJOH_RS00305 (WP_011921570.1, 166 aa), FJOH_RS23485 (WP_012026512.1, 179 aa)
  UMP + diphosphate = 5-phospho-alpha-D-ribose 1-diphosphate + uracil
- Udk, Uridine kinase (COG0572; EC 2.7.1.48): FJOH_RS00065 (WP_011921531.1, 202 aa)
  (1) uridine + ATP = UMP + ADP + H(+). (2) cytidine + ATP = CMP + ADP + H(+)
- NrdB, Ribonucleotide reductase beta subunit (COG0208; EC 1.17.4.1): FJOH_RS02760 (WP_012022613.1, 325 aa), FJOH_RS21020 (WP_012026040.1, 324 aa)
  a 2'-deoxyribonucleoside 5'-diphosphate + [thioredoxin]-disulfide + H2O = a ribonucleoside 5'-diphosphate + [thioredoxin]-dithiol
- NrdA, Ribonucleotide reductase alpha subunit (COG0209; EC 1.17.4.1): FJOH_RS02755 (WP_012022612.1, 797 aa), FJOH_RS21015 (WP_012026039.1, 565 aa)
  a 2'-deoxyribonucleoside 5'-diphosphate + [thioredoxin]-disulfide + H2O = a ribonucleoside 5'-diphosphate + [thioredoxin]-dithiol
- Tdk, Thymidine kinase (COG1435; EC 2.7.1.21): FJOH_RS03080 (WP_012022677.1, 194 aa)
  thymidine + ATP = dTMP + ADP + H(+)
- Udp, Uridine phosphorylase (COG2820; EC 2.4.2.3): FJOH_RS14730 (WP_012024897.1, 289 aa)
  uridine + phosphate = alpha-D-ribose 1-phosphate + uracil
Not found in this genome: SsnA (COG0402), DeoA (COG0213), URH1 (COG1957)
